Organism: Hymenobacter jejuensis. Proteins placed by automatic annotation (unreviewed entries).

Member: UDP-3-O-(3-hydroxymyristoyl)glucosamine N-acyltransferase (EC 2.3.1.191). Genes: lpxD (FHG12_19820, A0A5B8A4R3)
  a UDP-3-O-[(3R)-3-hydroxyacyl]-alpha-D-glucosamine + a (3R)-hydroxyacyl-[ACP] = a UDP-2-N,3-O-bis[(3R)-3-hydroxyacyl]-alpha-D-glucosamine + holo-[ACP] + H(+) [RHEA:53836]

Pathway: LPS lipid A biosynthesis (bacterial outer membrane biogenesis) in Hymenobacter jejuensis.
